Organism: Janibacter limosus. Proteins placed by automatic annotation (unreviewed entries).

Member: beta-ketoacyl-[acyl-carrier-protein] synthase III (EC 2.3.1.180). Genes: fabH (EXU32_05070, A0A4V0ZAU2)
  malonyl-[ACP] + acetyl-CoA + H(+) = 3-oxobutanoyl-[ACP] + CO2 + CoA [RHEA:12080]
Member: beta-ketoacyl-[acyl-carrier-protein] synthase I (EC 2.3.1.41); beta-ketoacyl-[acyl-carrier-protein] synthase II (EC 2.3.1.179). Genes: fabF (EXU32_05060, A0A4P6MS79)
  a fatty acyl-[ACP] + malonyl-[ACP] + H(+) = a 3-oxoacyl-[ACP] + holo-[ACP] + CO2 [RHEA:22836]
  (9Z)-hexadecenoyl-[ACP] + malonyl-[ACP] + H(+) = 3-oxo-(11Z)-octadecenoyl-[ACP] + holo-[ACP] + CO2 [RHEA:55040]
Other members. Genes: acpP (EXU32_05065, A0A4P6MV64)

Pathway: fatty acid biosynthesis (lipid metabolism) in Janibacter limosus.
